# Citrate cycle (TCA cycle) - Thermosipho ferrireducens
KEGG pathway tfe00020
Organism: Thermosipho ferrireducens (Prokaryotes > Bacteria > Thermotogota > Thermosipho)
Projected from a reference pathway through KEGG orthologs, so not all of it need apply to this organism.
Class: Metabolism > Carbohydrate metabolism

The citrate cycle (TCA cycle, Krebs cycle) is an important aerobic pathway for the final steps of the oxidation of carbohydrates and fatty acids. The cycle starts with acetyl-CoA, the activated form of acetate, derived from glycolysis and pyruvate oxidation for carbohydrates and from beta oxidation of fatty acids. The two-carbon acetyl group in acetyl-CoA is transferred to the four-carbon compound of oxaloacetate to form the six-carbon compound of citrate. In a series of reactions two carbons in citrate are oxidized to CO2 and the reaction pathway supplies NADH for use in the oxidative phosphorylation and other metabolic processes. The pathway also supplies important precursor metabolites including 2-oxoglutarate. At the end of the cycle the remaining four-carbon part is transformed back to oxaloacetate. According to the genome sequence data, many organisms seem to lack genes for the full cycle, but contain genes for specific segments.

Reactions
  Enzyme N6-(dihydrolipoyl)lysine <=> Enzyme N6-(lipoyl)lysine. Enzyme N6-(dihydrolipoyl)lysine + NAD+ <=> Enzyme N6-(lipoyl)lysine + NADH + H+ (R07618, EC 1.8.1.4). Catalysed by dihydrolipoyl dehydrogenase: lpdA (JYK00_08515).
  2-Oxoglutarate <=> Succinyl-CoA. 2 Reduced ferredoxin + Succinyl-CoA + CO2 + 2 H+ <=> 2 Oxidized ferredoxin + 2-Oxoglutarate + CoA (R01197, EC 1.2.7.11, 1.2.7.3). Catalysed by 2-oxoglutarate/2-oxoacid ferredoxin oxidoreductase subunit alpha: JYK00_08745, JYK00_09570; 2-oxoglutarate/2-oxoacid ferredoxin oxidoreductase subunit beta: JYK00_07745, JYK00_08740; 2-oxoglutarate ferredoxin oxidoreductase subunit delta: JYK00_08750, JYK00_09575; 2-oxoglutarate ferredoxin oxidoreductase subunit gamma: JYK00_07750, JYK00_08735.
  Succinyl-CoA <=> Succinate. ATP + Succinate + CoA <=> ADP + Orthophosphate + Succinyl-CoA (R00405, EC 6.2.1.5). Catalysed by succinyl-CoA synthetase alpha subunit: JYK00_01695; succinyl-CoA synthetase beta subunit: JYK00_01700.
  Pyruvate <=> Acetyl-CoA. 2 Reduced ferredoxin + Acetyl-CoA + CO2 + 2 H+ <=> 2 Oxidized ferredoxin + Pyruvate + CoA (R01196, EC 1.2.7.1, 1.2.7.11). Catalysed by pyruvate ferredoxin oxidoreductase alpha subunit: porA (JYK00_08345); pyruvate ferredoxin oxidoreductase beta subunit: JYK00_08350; pyruvate ferredoxin oxidoreductase delta subunit: JYK00_08340; pyruvate ferredoxin oxidoreductase gamma subunit: JYK00_08335; 2-oxoglutarate/2-oxoacid ferredoxin oxidoreductase subunit alpha: JYK00_08745, JYK00_09570; 2-oxoglutarate/2-oxoacid ferredoxin oxidoreductase subunit beta: JYK00_07745, JYK00_08740.
  Oxaloacetate => Phosphoenolpyruvate. ATP + Oxaloacetate <=> ADP + Phosphoenolpyruvate + CO2 (R00341, EC 4.1.1.49). Catalysed by phosphoenolpyruvate carboxykinase (ATP): JYK00_05430.

Modules complete in this genome
  Pyruvate oxidation, pyruvate => acetyl-CoA (M00307)
